MapMan bin: Solute transport > carrier-mediated transport > MFS superfamily > solute transporter (UNE2)
Species: Populus trichocarpa
Database: MapMan bin assignment (PLAZA 5.0)
Identifier: 24.2.2.17
Parent bin: Solute transport > carrier-mediated transport > MFS superfamily

Genes assigned to this bin (3):
- Potri.007G091800
- LOC7473146 (uncharacterized LOC7473146)
- LOC7490218 (uncharacterized LOC7490218)
